Amino acids and related molecules in Saccharothrix syringae NRRL B 16468
Subsystem of EMBL GEMs Saccharothrix syringae NRRL B 16468, a genome-scale metabolic model of Saccharothrix syringae NRRL B 16468. It holds 9 reactions and 6 genes.
The model file names no subsystems; reactions are grouped by the subsystem or pathway that their identifiers have in BiGG, VMH, KEGG or MetaCyc, so a group may be only a fragment of its pathway.

reaction | equation | compartment | EC | gene rule | PMID
D alanyl aminopeptidase | D-Alanyl-D-alanine + H2O => 2 D-Alanine | extracellular space | 3.4.13.22 | WP_033431128.1 | -
Dihydroxy acid dehydratase  2 3 dihydroxy 3 methylpentanoate | (R)-2,3-Dihydroxy-3-methylpentanoate => H2O + R 2 Oxo 3 methylpentanoate | cytosol | - | WP_033435477.1 | -
Isoleucine dehydrogenase | H2O + L-Isoleucine + NAD+ <=> H+ + NADH + Ammonium + R 2 Oxo 3 methylpentanoate | cytosol | 1.4.1.20, 1.4.1.9 | - | -
Gamma glutamyltransferase | Reduced glutathione + H2O <=> Cys-Gly + L-Glutamate | extracellular space | 3.4.19, 3.4.19.13 | WP_033432530.1 | -
Imidazolonepropionase | H2O + 4-Imidazolone-5-propanoate => N-Formimidoyl-L-glutamate | cytosol | 3.5.2, 3.5.2.7 | WP_033435808.1 | -
Formimidoylglutamase | H2O + N-Formimidoyl-L-glutamate => L-Glutamate + Formamide | cytosol | 3.5.3.8 | - | -
Ornithine transacetylase | N2-Acetyl-L-ornithine + L-Glutamate <=> N-Acetyl-L-glutamate + L Ornithine | cytosol | 2.3.1.35 | - | -
Ornithine transaminase | 2-Oxoglutarate + L Ornithine => L-Glutamate + L-Glutamate 5-semialdehyde | cytosol | 2.6.1.13 | WP_033432610.1 | -
Tryptophanase  L cysteine | L-Cysteine + H2O => H+ + Hydrogen sulfide + Ammonium + Pyruvate | cytosol | 4.4.1.1, 4.4.1.28, 4.4.1.8 | WP_033434870.1 | -

Genes: WP_033431128.1, WP_033435477.1, WP_033432530.1, WP_033435808.1, WP_033432610.1, WP_033434870.1